Organism: Streptomyces botrytidirepellens. Proteins placed by automatic annotation (unreviewed entries).

Other members. Genes: lspA (EEJ42_38665, A0A3M8TL99), lspA (EEJ42_26495, A0A3M8VP00)

Pathway: lipoprotein biosynthesis (signal peptide cleavage) (protein modification) in Streptomyces botrytidirepellens.
